MapMan bin: Nutrient uptake > metal homeostasis > iron > chelation-based strategy uptake > phytosiderophore biosynthesis > nicotianamine synthase
Species: Olea europaea
Database: MapMan bin assignment (PLAZA 5.0)
Identifier: 25.4.2.2.1.1
Parent bin: Nutrient uptake > metal homeostasis > iron > chelation-based strategy uptake > phytosiderophore biosynthesis

Genes assigned to this bin (3):
- Oeu000012.1
- Oeu018085.1
- Oeu064825.1
